Phenylalanine metabolism in Streptococcus sobrinus TCI 50
Subsystem of AGORA2 Streptococcus sobrinus TCI 50, a genome-scale metabolic model of Streptococcus sobrinus TCI 50, version 2.01. It holds 10 reactions and 11 genes.

1. 3-deoxy-D-arabino-heptulosonate 7-phosphate synthetase (DDPA), EC 4.1.2.15
   D-Erythrose 4-phosphate + H2O + Phosphoenolpyruvate → 2-Dehydro-3-deoxy-D-arabino-heptonate 7-phosphate + phosphate  (cytosol)
   Genes: unknown gene and (K13_RS0105655 or K13_RS0105660) and unknown gene
   MetaNetX MNXR1486

2. 3-dehydroquinate synthase (DHQS), EC 4.2.3.4
   2-Dehydro-3-deoxy-D-arabino-heptonate 7-phosphate → 3-Dehydroquinate + phosphate  (cytosol)
   Genes: K13_RS0100195
   MetaNetX MNXR1594

3. 3-dehydroquinate dehydratase, irreversible (DHQTi), EC 4.2.1.10
   3-Dehydroquinate → 3-Dehydroshikimate + H2O  (cytosol)
   Genes: K13_RS0100180
   MetaNetX MNXR55233

4. shikimate dehydrogenase (SHK3Dr), EC 1.1.1.25
   3-Dehydroshikimate + H+ + NADPH ⇌ NADP+ + Shikimate  (cytosol)
   Genes: K13_RS0100185
   MetaNetX MNXR55917

5. shikimate kinase (SHKK), EC 2.7.1.71
   ATP + Shikimate → ADP + H+ + Shikimate 5-phosphate  (cytosol)
   Genes: K13_RS0106120
   MetaNetX MNXR4842

6. 3-phosphoshikimate 1-carboxyvinyltransferase (PSCVT), EC 2.5.1.19
   Phosphoenolpyruvate + Shikimate 5-phosphate ⇌ 5-O-(1-Carboxyvinyl)-3-phosphoshikimate + phosphate  (cytosol)
   Genes: K13_RS0106125
   MetaNetX MNXR4464

7. chorismate synthase (CHORS), EC 4.2.3.5
   5-O-(1-Carboxyvinyl)-3-phosphoshikimate → chorismate + phosphate  (cytosol)
   Genes: K13_RS0100200
   MetaNetX MNXR1160

8. L-arogenate:2-oxoglutarate aminotransferase (LARGNAT), EC 2.6.1.57
   L-Arogenate + Oxaloacetate ⇌ L-aspartate + Prephenate  (cytosol)
   Genes: K13_RS0100815
   MetaNetX MNXR8691

9. prephenate dehydratase (PPNDH), EC 4.2.1.51
   H+ + Prephenate → CO2 + H2O + keto-phenylpyruvate  (cytosol)
   Genes: K13_RS0106115
   MetaNetX MNXR4404

10. Phenylalanine Transaminase (PHETA1), EC 2.6.1.1, 2.6.1.42, 2.6.1.5, 2.6.1.57, 2.6.1.58, 2.6.1.9
   2-Oxoglutarate + L-phenylalanine ⇌ L-glutamate + keto-phenylpyruvate  (cytosol)
   Genes: K13_RS0100815 or (K13_RS0107570 and unknown gene)
   Rhea 25155; KEGG R00694; MetaNetX MNXR102631

Genes: K13_RS0100200, K13_RS0105655, K13_RS0105660, K13_RS0100195, K13_RS0100180, K13_RS0100815, K13_RS0107570, K13_RS0106115, K13_RS0106125, K13_RS0100185, K13_RS0106120